Protein lipoylation via endogenous pathway in Phyllobacterium zundukense

Class: Protein modification. Proteins placed by automatic annotation (unreviewed entries).

Sub-pathway: protein N(6)-(lipoyl)lysine from octanoyl-[acyl-carrier-protein]
Step 1 of 2: lipoyl(octanoyl) transferase (EC 2.3.1.181). Genes: lipB (B5P45_06650, A0A2N9W1Q4)
  octanoyl-[ACP] + L-lysyl-[protein] = N(6)-octanoyl-L-lysyl-[protein] + holo-[ACP] + H(+) [RHEA:17665]
Step 2 of 2: lipoyl synthase (EC 2.8.1.8). Genes: lipA (B5P45_06090, A0A2N9W1F7)
  [[Fe-S] cluster scaffold protein carrying a second [4Fe-4S](2+) cluster] + N(6)-octanoyl-L-lysyl-[protein] + 2 oxidized [2Fe-2S]-[ferredoxin] + 2 S-adenosyl-L-methionine + 4 H(+) = [[Fe-S] cluster scaffold protein] + N(6)-[(R)-dihydrolipoyl]-L-lysyl-[protein] + 4 Fe(3+) + 2 hydrogen sulfide + 2 5'-deoxyadenosine + 2 L-methionine + 2 reduced [2Fe-2S]-[ferredoxin] [RHEA:16585]
